A KEGG organism pathway
Organism: Aquimarina besae (Prokaryotes > Bacteria > Bacteroidota > Aquimarina)
The steps and any description are KEGG's general ones. This genome's genes are matched to them by orthology.
Only part of this genome's gene assignments is listed here.

[Reaction sequence 1]
(1) L-Serine + L-Homocysteine => L-Cystathionine. L-Serine + L-Homocysteine <=> L-Cystathionine + H2O (R01290, EC 4.2.1.22). Catalysed by cystathionine beta-synthase: ACE94K_13620.
(2) L-Cystathionine => L-Cysteine. L-Cystathionine + H2O <=> L-Cysteine + Ammonia + 2-Oxobutanoate (R01001, EC 4.4.1.1). Catalysed by cystathionine gamma-lyase: ACE94K_18135.

[Reaction sequence 2 (genes listed for only part of it)]
(1) L-Methionine => S-Adenosyl-L-methionine. Orthophosphate + Diphosphate + S-Adenosyl-L-methionine <=> ATP + L-Methionine + H2O (R00177, EC 2.5.1.6). Catalysed by S-adenosylmethionine synthetase: metK (ACE94K_07650).
(2) S-Adenosyl-L-methionine => S-Adenosyl-L-homocysteine. Reaction R04858.
(3) S-Adenosyl-L-homocysteine => L-Homocysteine. S-Adenosyl-L-homocysteine + H2O <=> Adenosine + L-Homocysteine (R00192, EC 3.13.2.1). Catalysed by adenosylhomocysteinase: ahcY (ACE94K_02400).
(4) L-Serine + L-Homocysteine => L-Cystathionine. Reaction R01290 (ACE94K_13620), as in step 1 of reaction sequence 1.

[Further reactions]
Tetrahydrofolate <=> 5,10-Methylenetetrahydrofolate. 5,10-Methylenetetrahydrofolate + Glycine + H2O <=> Tetrahydrofolate + L-Serine (R00945, EC 2.1.2.1). Catalysed by glycine hydroxymethyltransferase: glyA (ACE94K_13335).
5-Methyltetrahydrofolate <=> Tetrahydrofolate. 5-Methyltetrahydrofolate + L-Homocysteine <=> Tetrahydrofolate + L-Methionine (R00946, EC 2.1.1.13). Catalysed by 5-methyltetrahydrofolate--homocysteine methyltransferase: metH (ACE94K_07735).
Tetrahydrofolate <=> 5,10-Methylenetetrahydrofolate. [Protein]-S8-aminomethyldihydrolipoyllysine + Tetrahydrofolate <=> Dihydrolipoylprotein + 5,10-Methylenetetrahydrofolate + Ammonia (R04125, EC 2.1.2.10). Catalysed by glycine cleavage system T protein (aminomethyltransferase): gcvT (ACE94K_16815).
5,10-Methylenetetrahydrofolate => 5-Methyltetrahydrofolate. 5-Methyltetrahydrofolate + NAD+ <=> 5,10-Methylenetetrahydrofolate + NADH + H+ (R07168, EC 1.5.1.54). Catalysed by methylenetetrahydrofolate reductase (NADH): metF (ACE94K_07740).
5,10-Methenyltetrahydrofolate => Folinic acid. Folinic acid <=> 5,10-Methenyltetrahydrofolate + H2O (R02300, EC 2.1.2.10). Catalysed by glycine cleavage system T protein (aminomethyltransferase): gcvT.
5,10-Methenyltetrahydrofolate => Tetrahydrofolate. 5'-Phosphoribosylglycinamide + 5,10-Methenyltetrahydrofolate + H2O <=> 5'-Phosphoribosyl-N-formylglycinamide + Tetrahydrofolate (R04326, EC 2.1.2.2). Catalysed by phosphoribosylglycinamide formyltransferase 1: purN (ACE94K_03400).
10-Formyltetrahydrofolate => Tetrahydrofolate. 10-Formyltetrahydrofolate + H2O <=> Formate + Tetrahydrofolate (R00944, EC 3.5.1.10). Catalysed by formyltetrahydrofolate deformylase: purU (ACE94K_21135).
10-Formyltetrahydrofolate <=> Tetrahydrofolate. 10-Formyltetrahydrofolate + 5'-Phosphoribosylglycinamide <=> Tetrahydrofolate + 5'-Phosphoribosyl-N-formylglycinamide (R04325, EC 2.1.2.2). Catalysed by phosphoribosylglycinamide formyltransferase 1: purN.
10-Formyltetrahydrofolate <=> Tetrahydrofolate. 10-Formyltetrahydrofolate + 1-(5'-Phosphoribosyl)-5-amino-4-imidazolecarboxamide <=> Tetrahydrofolate + 1-(5'-Phosphoribosyl)-5-formamido-4-imidazolecarboxamide (R04560, EC 2.1.2.3). Catalysed by phosphoribosylaminoimidazolecarboxamide formyltransferase / IMP cyclohydrolase: purH (ACE94K_06255).

[Other genes on the map]
lpdA (ACE94K_13385): dihydrolipoyl dehydrogenase [K00382; EC 1.8.1.4]
lpdA (ACE94K_16075): dihydrolipoyl dehydrogenase [K00382; EC 1.8.1.4]
gcvH (ACE94K_06715): glycine cleavage system H protein [K02437]

Name of this pathway: One carbon pool by folate - Aquimarina besae
KEGG pathway abez00670
Class: Metabolism > Metabolism of cofactors and vitamins

[Modules complete in this genome]
Cysteine biosynthesis, homocysteine + serine => cysteine (M00338)
